A KEGG organism pathway
Organism: Streptomyces kordofanensis (Prokaryotes > Bacteria > Actinomycetota > Streptomyces)
Derived from the reference map by orthology, which does not show that the pathway is active here.
Only part of this genome's gene assignments is listed here.

Reactions
  4-Hydroxy-2-oxopentanoate => Acetaldehyde. Acetaldehyde + Pyruvate <=> 4-Hydroxy-2-oxopentanoate (R00750, EC 4.1.3.39). Catalysed by 4-hydroxy 2-oxovalerate aldolase: dmpG (LUW75_21790).
  Phenylacetic acid => Phenylacetyl-CoA. ATP + Phenylacetic acid + CoA <=> AMP + Diphosphate + Phenylacetyl-CoA (R02539, EC 6.2.1.30). Catalysed by phenylacetate-CoA ligase: paaF (LUW75_23480).
  Phenylacetyl-CoA => 2-(1,2-Epoxy-1,2-dihydrophenyl)acetyl-CoA. Phenylacetyl-CoA + Oxygen + NADPH + H+ <=> 2-(1,2-Epoxy-1,2-dihydrophenyl)acetyl-CoA + H2O + NADP+ (R09838, EC 1.14.13.149). Catalysed by ring-1,2-phenylacetyl-CoA epoxidase subunit PaaD: paaJ (LUW75_12615).

This pathway is Phenylalanine metabolism - Streptomyces kordofanensis.
KEGG pathway skor00360
Class: Metabolism > Amino acid metabolism
